L-tryptophan biosynthesis in Marinobacter guineae

Class: Amino-acid biosynthesis. Proteins placed by automatic annotation (unreviewed entries).

Sub-pathway: L-tryptophan from chorismate
Step 1 of 5: anthranilate synthase (EC 4.1.3.27). Genes: trpE (CLH62_13480, A0A2G1VF02)
  chorismate + L-glutamine = anthranilate + pyruvate + L-glutamate + H(+) [RHEA:21732]
Step 2 of 5: anthranilate phosphoribosyltransferase (EC 2.4.2.18). Genes: trpD (CLH62_13470, A0A2G1VEZ3)
  N-(5-phospho-beta-D-ribosyl)anthranilate + diphosphate = 5-phospho-alpha-D-ribose 1-diphosphate + anthranilate [RHEA:11768]
Step 3 of 5: phosphoribosylanthranilate isomerase (EC 5.3.1.24). Genes: trpF (CLH62_01340, A0A2G1VHM2)
  N-(5-phospho-beta-D-ribosyl)anthranilate = 1-(2-carboxyphenylamino)-1-deoxy-D-ribulose 5-phosphate [RHEA:21540]
Step 4 of 5: indole-3-glycerol-phosphate synthase (EC 4.1.1.48). Genes: trpC (CLH62_13465, A0A2G1VF80)
  1-(2-carboxyphenylamino)-1-deoxy-D-ribulose 5-phosphate + H(+) = (1S,2R)-1-C-(indol-3-yl)glycerol 3-phosphate + CO2 + H2O [RHEA:23476]
Step 5 of 5: tryptophan synthase (EC 4.2.1.20). Genes: trpB (CLH62_01335, A0A2G1VHL5), trpA (CLH62_01330, A0A2G1VHT2), trpB (CLH62_06700, A0A2G1VKF2)
  (1S,2R)-1-C-(indol-3-yl)glycerol 3-phosphate + L-serine = D-glyceraldehyde 3-phosphate + L-tryptophan + H2O [RHEA:10532]
